One subsystem of Gut microbiome atlas model msp_0850, a genome-scale metabolic model of unclassified Clostridiales 5 (metagenomic species pangenome msp_0850): 4 reactions.
The model file names no subsystems; reactions are grouped by the subsystem or pathway that their identifiers have in BiGG, VMH, KEGG or MetaCyc, so a group may be only a fragment of its pathway.

reaction | equation | compartment | EC | gene rule | PMID
L-Gulono-1,4-lactone lactonohydrolase | H2O + L-Gulonolactone → H+ + Gulonate | cytosol | 3.1.1.17, 3.1.1.25 | - | -
L-Dehydroascorbate lactonohydrolase | H2O + Dehydroascorbate → H+ + 2,3-Dioxo-L-gulonate | cytosol | 3.1.1.17 | - | -
D-galactarate hydro-lyase | D-Mucic acid → H2O + 5-Dehydro-4-deoxy-D-glucarate | cytosol | 4.2.1.42 | - | -
rxn07489 | H2O + L-Galactose 1-phosphate → Phosphate + H+ + L-Galactose | cytosol | 3.1.3.- | - | -

Subsystem: Ascorbate and aldarate metabolism